Organism: Paranoxybacillus vitaminiphilus. Proteins placed by automatic annotation (unreviewed entries).

Other members. Genes: B0I26_104131 (A0A327YQT3)

Pathway: butanoate metabolism (lipid metabolism) in Paranoxybacillus vitaminiphilus.
